L-leucine biosynthesis in Saccharobesus litoralis

Class: Amino-acid biosynthesis. Proteins placed by automatic annotation (unreviewed entries).

Sub-pathway: L-leucine from 3-methyl-2-oxobutanoate
Step 1 of 4: 2-isopropylmalate synthase (EC 2.3.3.13). Genes: leuA (C2869_18640, A0A2S0VVQ9)
  3-methyl-2-oxobutanoate + acetyl-CoA + H2O = (2S)-2-isopropylmalate + CoA + H(+) [RHEA:21524]
Step 2 of 4: 3-isopropylmalate dehydratase (EC 4.2.1.33). Genes: leuD (C2869_18655, A0A2S0VVP9), leuC (C2869_18650, A0A2S0VVU8)
  (2R,3S)-3-isopropylmalate = (2S)-2-isopropylmalate [RHEA:32287]
Step 3 of 4: 3-isopropylmalate dehydrogenase (EC 1.1.1.85). Genes: leuB (C2869_18645, A0A2S0VVV0)
  (2R,3S)-3-isopropylmalate + NAD(+) = 4-methyl-2-oxopentanoate + CO2 + NADH [RHEA:32271]
Step 4 of 4: branched-chain-amino-acid transaminase (EC 2.6.1.42). Genes: ilvE (C2869_21560, A0A2S0VX72)
  L-isoleucine + 2-oxoglutarate = (S)-3-methyl-2-oxopentanoate + L-glutamate [RHEA:24801]
  L-valine + 2-oxoglutarate = 3-methyl-2-oxobutanoate + L-glutamate [RHEA:24813]
  L-leucine + 2-oxoglutarate = 4-methyl-2-oxopentanoate + L-glutamate [RHEA:18321]
